Organism: Bos mutus. Proteins placed by automatic annotation (unreviewed entries).

Sub-pathway: N-acetylputrescine from putrescine
Step 1 of 1: diamine N-acetyltransferase (EC 2.3.1.57). Genes: E5288_WYG011838 (A0A6B0SG79)
  an alkane-alpha,omega-diamine + acetyl-CoA = an N-acetylalkane-alpha,omega-diamine + CoA + H(+) [RHEA:11116]
  spermidine + acetyl-CoA = N(1)-acetylspermidine + CoA + H(+) [RHEA:28150]
  spermine + acetyl-CoA = N(1)-acetylspermine + CoA + H(+) [RHEA:33099]

Pathway: putrescine degradation (amine and polyamine degradation) in Bos mutus.
